Pathway: Novobiocin biosynthesis - Chryseobacterium oryzae
KEGG pathway corz00401
Organism: Chryseobacterium oryzae (Prokaryotes > Bacteria > Bacteroidota > Chryseobacterium)
The steps and any description are KEGG's general ones. This genome's genes are matched to them by orthology.
Class: Metabolism > Biosynthesis of other secondary metabolites

[Reactions]
  L-Tyrosine <=> 3-(4-Hydroxyphenyl)pyruvate. L-Tyrosine + 2-Oxoglutarate <=> 3-(4-Hydroxyphenyl)pyruvate + L-Glutamate (R00734, EC 2.6.1.1). Catalysed by aspartate aminotransferase: MTP08_03295, MTP08_06020, MTP08_06765.
  Prephenate => 3-(4-Hydroxyphenyl)pyruvate. Prephenate + NAD+ <=> 3-(4-Hydroxyphenyl)pyruvate + CO2 + NADH + H+ (R01728, EC 1.3.1.12). Catalysed by prephenate dehydrogenase: MTP08_04055.
